Organism: Eragrostis curvula
Source: MapMan bin assignment (PLAZA 5.0)

Genes assigned to this bin (2):
- EJB05_41255
- EJB05_41253

MapMan bin: Nutrient uptake > metal homeostasis > iron > long-distance iron transport > ferric cation chelator protein (FPN)
Identifier: 25.4.2.5.2
Parent bin: Nutrient uptake > metal homeostasis > iron > long-distance iron transport
